# RNA polymerase - Streptomyces phaeolivaceus
KEGG pathway sphv03020
Organism: Streptomyces phaeolivaceus (Prokaryotes > Bacteria > Actinomycetota > Streptomyces)
Projected from a reference pathway through KEGG orthologs, so not all of it need apply to this organism.
Class: Genetic Information Processing > Transcription

## Genes
rpoB (F9278_30525): DNA-directed RNA polymerase subunit beta [K03043; EC 2.7.7.6]
F9278_30530: DNA-directed RNA polymerase subunit beta' [K03046; EC 2.7.7.6]
F9278_25885: DNA-directed RNA polymerase subunit alpha [K03040; EC 2.7.7.6]
F9278_30775: DNA-directed RNA polymerase subunit alpha [K03040; EC 2.7.7.6]
F9278_06860: DNA-directed RNA polymerase subunit omega [K03060; EC 2.7.7.6]
